Protein glycosylation in Halorubrum salipaludis

Class: Protein modification. Proteins placed by automatic annotation (unreviewed entries).

Other members. Genes: CK500_05360 (A0A2A2FHL2)
